Organism: Bipolaris oryzae ATCC 44560. Proteins placed by automatic annotation (unreviewed entries).

Sub-pathway: D-glucuronate from myo-inositol
Step 1 of 1: inositol oxygenase (EC 1.13.99.1). Genes: COCMIDRAFT_32249 (W6ZK95)
  myo-inositol + O2 = D-glucuronate + H2O + H(+) [RHEA:23696]

Pathway: myo-inositol degradation into D-glucuronate (polyol metabolism) in Bipolaris oryzae ATCC 44560.
